Organism: Homo sapiens
Evidence: text mining, prediction, high-throughput screens or automatic expansion of pathway diagrams; not curated as such by hand

Text-mined or predicted regulation:
- Transcription factors without a cited paper, each regulates transcription of [this gene product]: BRF2, SMAD5, TGIF2 [ReMap, DoRothEA confidence D]; CEBPA, CTCF, EGR1, ESR1, ETS1, HNF4A, MITF, STAT1 [PAZAR, DoRothEA confidence D]; E2F4 [ARACNe-GTEx, PAZAR, DoRothEA confidence D]; ELK4, MYC [ENCODE-proximal]; FOXA1, USF1 [ENCODE-distal]

Target: TBRG4
Identifier: Q969Z0
Protein name: FAST kinase domain-containing protein 4